Organism: Lonicera japonica
Source: MapMan bin assignment (PLAZA 5.0)

Genes assigned to this bin (3):
- Lj2A149G60
- Lj2C149G9
- Lj5A315T49

MapMan bin: Protein translocation > nucleus > nucleocytoplasmic transport > nuclear pore complex (NPC) > central subcomplex > nucleoporin (NUP98)
Identifier: 23.5.1.1.6.1
Parent bin: Protein translocation > nucleus > nucleocytoplasmic transport > nuclear pore complex (NPC) > central subcomplex
